NAD(+) biosynthesis in Actibacterium naphthalenivorans

Class: Cofactor biosynthesis. Proteins placed by automatic annotation (unreviewed entries).

Sub-pathway: iminoaspartate from L-aspartate (oxidase route)
Step 1 of 1: L-aspartate oxidase (EC 1.4.3.16). Genes: GGR17_002046 (A0A840CJF2)
  L-aspartate + O2 = iminosuccinate + H2O2 [RHEA:25876]

Sub-pathway: nicotinate D-ribonucleotide from nicotinate
Step 1 of 1: nicotinate phosphoribosyltransferase (EC 6.3.4.21). Genes: pncB (GGR17_001237, A0A840CFA5)
  5-phospho-alpha-D-ribose 1-diphosphate + nicotinate + ATP + H2O = nicotinate beta-D-ribonucleotide + ADP + phosphate + diphosphate [RHEA:36163]

Sub-pathway: quinolinate from iminoaspartate
Step 1 of 1: quinolinate synthase (EC 2.5.1.72). Genes: nadA (GGR17_002047, A0A840CFG5)
  iminosuccinate + dihydroxyacetone phosphate = quinolinate + phosphate + 2 H2O + H(+) [RHEA:25888]

Sub-pathway: nicotinate D-ribonucleotide from quinolinate
Step 1 of 1: nicotinate-nucleotide diphosphorylase (carboxylating) (EC 2.4.2.19). Genes: GGR17_002045 (A0A840CHH4)
  nicotinate beta-D-ribonucleotide + CO2 + diphosphate = quinolinate + 5-phospho-alpha-D-ribose 1-diphosphate + 2 H(+) [RHEA:12733]

Sub-pathway: deamido-NAD(+) from nicotinate D-ribonucleotide
Step 1 of 1: nicotinate-nucleotide adenylyltransferase (EC 2.7.7.18). Genes: nadD (GGR17_002229, A0A840CBE7)
  nicotinate beta-D-ribonucleotide + ATP + H(+) = deamido-NAD(+) + diphosphate [RHEA:22860]

Sub-pathway: NAD(+) from deamido-NAD(+) (L-Gln route)
Step 1 of 1: NAD(+) synthase (glutamine-hydrolyzing) (EC 6.3.5.1). Genes: nadE (GGR17_002244, A0A840CAL2)
  deamido-NAD(+) + L-glutamine + ATP + H2O = L-glutamate + AMP + diphosphate + NAD(+) + H(+) [RHEA:24384]
